L-isoleucine biosynthesis in Microstroma glucosiphilum

Class: Amino-acid biosynthesis. Proteins placed by automatic annotation (unreviewed entries).

Sub-pathway: 2-oxobutanoate from L-threonine
Step 1 of 1: threonine ammonia-lyase (EC 4.3.1.19). Genes: BCV69DRAFT_282241 (A0A316U8M5)
  L-threonine = 2-oxobutanoate + NH4(+) [RHEA:22108]

Sub-pathway: L-isoleucine from 2-oxobutanoate
Step 1 of 4: acetolactate synthase (EC 2.2.1.6). Genes: BCV69DRAFT_284679 (A0A316U2Q8)
  2 pyruvate + H(+) = (2S)-2-acetolactate + CO2 [RHEA:25249]
Step 2 of 4: ketol-acid reductoisomerase (NADP(+)) (EC 1.1.1.86); ketol-acid reductoisomerase [NAD(P)(+)] (EC 1.1.1.383). Genes: BCV69DRAFT_305273 (A0A316UBT0)
  (2R)-2,3-dihydroxy-3-methylbutanoate + NADP(+) = (2S)-2-acetolactate + NADPH + H(+) [RHEA:22068]
  (2R,3R)-2,3-dihydroxy-3-methylpentanoate + NADP(+) = (S)-2-ethyl-2-hydroxy-3-oxobutanoate + NADPH + H(+) [RHEA:13493]
Step 3 of 4: dihydroxy-acid dehydratase (EC 4.2.1.9). Genes: BCV69DRAFT_284793 (A0A316U794)
  (2R,3R)-2,3-dihydroxy-3-methylpentanoate = (S)-3-methyl-2-oxopentanoate + H2O [RHEA:27694]
  (2R)-2,3-dihydroxy-3-methylbutanoate = 3-methyl-2-oxobutanoate + H2O [RHEA:24809]

Not placed at a step:
Other members. Genes: BCV69DRAFT_269316 (A0A316UAY2)
